Acetoin degradation in Neoroseomonas marina

Class: Ketone degradation. Proteins placed by automatic annotation (unreviewed entries).

Other members. Genes: GWK16_14820 (A0A848EGE0)
